Adenosylcobalamin biosynthesis in Aromatoleum tolulyticum

Class: Cofactor biosynthesis. Proteins placed by automatic annotation (unreviewed entries).

Sub-pathway: cob(II)yrinate a,c-diamide from precorrin-2 (aerobic route)
Step 1 of 10: precorrin-2 C(20)-methyltransferase (EC 2.1.1.130). Genes: SAMN05421829_10132 (A0A1N6N3A1)
  precorrin-2 + S-adenosyl-L-methionine = precorrin-3A + S-adenosyl-L-homocysteine + H(+) [RHEA:16841]

Sub-pathway: cob(II)yrinate a,c-diamide from sirohydrochlorin (anaerobic route)
Step 6 of 10: cobalt-precorrin-5B (C(1))-methyltransferase (EC 2.1.1.195). Genes: cbiD (SAMN05421829_10130, A0A1N6N354)
  Co-precorrin-5B + S-adenosyl-L-methionine = Co-precorrin-6A + S-adenosyl-L-homocysteine [RHEA:26285]

Sub-pathway: adenosylcobalamin from cob(II)yrinate a,c-diamide
Step 2 of 7: corrinoid adenosyltransferase (EC 2.5.1.17). Genes: SAMN05421829_113111 (A0A1N7A6U9)
  2 cob(II)yrinate a,c diamide + reduced [electron-transfer flavoprotein] + 2 ATP = 2 adenosylcob(III)yrinate a,c-diamide + 2 triphosphate + oxidized [electron-transfer flavoprotein] + 3 H(+) [RHEA:11528]
  2 cob(II)alamin + reduced [electron-transfer flavoprotein] + 2 ATP = 2 adenosylcob(III)alamin + 2 triphosphate + oxidized [electron-transfer flavoprotein] + 3 H(+) [RHEA:28671]
Step 5 of 7: adenosylcobinamide-phosphate guanylyltransferase (EC 2.7.7.62); adenosylcobinamide kinase (EC 2.7.1.156). Genes: SAMN05421829_113106 (A0A1N7A6I2)
  adenosylcob(III)inamide phosphate + GTP + H(+) = adenosylcob(III)inamide-GDP + diphosphate [RHEA:22712]
  adenosylcob(III)inamide + ATP = adenosylcob(III)inamide phosphate + ADP + H(+) [RHEA:15769]
  adenosylcob(III)inamide + GTP = adenosylcob(III)inamide phosphate + GDP + H(+) [RHEA:15765]
Step 7 of 7: adenosylcobinamide-GDP ribazoletransferase (EC 2.7.8.26). Genes: cobS (SAMN05421829_113103, A0A1N7A679)
  alpha-ribazole + adenosylcob(III)inamide-GDP = adenosylcob(III)alamin + GMP + H(+) [RHEA:16049]
  alpha-ribazole 5'-phosphate + adenosylcob(III)inamide-GDP = adenosylcob(III)alamin 5'-phosphate + GMP + H(+) [RHEA:23560]

Not placed at a step:
Member: threonine-phosphate decarboxylase (EC 4.1.1.81). Genes: SAMN05421829_10120 (A0A1N6N2Y6), SAMN05421829_109211 (A0A1N6Y302)
  O-phospho-L-threonine + H(+) = (R)-1-aminopropan-2-yl phosphate + CO2 [RHEA:11492]
Other members. Genes: cobD (SAMN05421829_10119, A0A1N6N2W5), cobQ (SAMN05421829_10118, A0A1N6N2X8), SAMN05421829_10127 (A0A1N6N361), SAMN05421829_10129 (A0A1N6N380), SAMN05421829_10131 (A0A1N6N386), SAMN05421829_10137 (A0A1N6N3F0), cobD (SAMN05421829_10374, A0A1N6R3B8)
